Organism: Zostera marina
Source: MapMan bin assignment (PLAZA 5.0)

Substrate adaptor of SCF E3 ubiquitin ligase complex (1):
Zosma05g26740

Regulator protein (1):
Zosma05g05840

MapMan bin: External stimuli response > light > UV-A/blue light > zeitlupe-mediated photoperception
Identifier: 26.1.2.3
Parent bin: External stimuli response > light > UV-A/blue light
Child terms with annotated genes: External stimuli response > light > UV-A/blue light > zeitlupe-mediated photoperception > substrate adaptor of SCF E3 ubiquitin ligase complex (ADO) (1); External stimuli response > light > UV-A/blue light > zeitlupe-mediated photoperception > regulator protein (GIGANTEA) (1)
